Aminoacyl-tRNA synthetases in Rhizorhabdus dicambivorans Ndbn-20

Genome GCF_002355275.1 (Alphaproteobacteria); 22 of 26 orthologous groups present.

- AlaS, Alanyl-tRNA synthetase (COG0013; EC 6.1.1.7): CMV14_RS12475 (WP_066959241.1, 884 aa)
  tRNA(Ala) + L-alanine + ATP = L-alanyl-tRNA(Ala) + AMP + diphosphate
- ArgS, Arginyl-tRNA synthetase (COG0018; EC 6.1.1.19): CMV14_RS21255 (WP_066961587.1, 576 aa)
  tRNA(Arg) + L-arginine + ATP = L-arginyl-tRNA(Arg) + AMP + diphosphate
- AspS, Aspartyl-tRNA synthetase (COG0173; EC 6.1.1.12): CMV14_RS11225 (WP_066958983.1, 592 aa)
  tRNA(Asp) + L-aspartate + ATP = L-aspartyl-tRNA(Asp) + AMP + diphosphate
- CysS, Cysteinyl-tRNA synthetase (COG0215; EC 6.1.1.16): CMV14_RS14045 (WP_066969899.1, 510 aa)
  tRNA(Cys) + L-cysteine + ATP = L-cysteinyl-tRNA(Cys) + AMP + diphosphate
- GatA, Asp-tRNAAsn/Glu-tRNAGln amidotransferase A subunit or related amidase (COG0154; EC 6.3.5.7): CMV14_RS03650 (WP_066959658.1, 472 aa), CMV14_RS11975 (WP_066959112.1, 495 aa)
  L-glutamyl-tRNA(Gln) + L-glutamine + ATP + H2O = L-glutaminyl-tRNA(Gln) + L-glutamate + ADP + phosphate + H(+)
- GatB, Asp-tRNAAsn/Glu-tRNAGln amidotransferase B subunit (COG0064): CMV14_RS11980 (WP_066959113.1, 494 aa)
- GatC, Asp-tRNAAsn/Glu-tRNAGln amidotransferase C subunit (COG0721): CMV14_RS11970 (WP_066959111.1, 95 aa)
- GlyS, Glycyl-tRNA synthetase beta subunit (COG0751; EC 6.1.1.14): CMV14_RS10920 (WP_066958929.1, 671 aa)
  tRNA(Gly) + glycine + ATP = glycyl-tRNA(Gly) + AMP + diphosphate
- GlyQ, Glycyl-tRNA synthetase alpha subunit (COG0752; EC 6.1.1.14): CMV14_RS10910 (WP_066958927.1, 291 aa)
  tRNA(Gly) + glycine + ATP = glycyl-tRNA(Gly) + AMP + diphosphate
- HisS, Histidyl-tRNA synthetase (COG0124; EC 6.1.1.21): CMV14_RS03435 (WP_066968882.1, 415 aa)
  tRNA(His) + L-histidine + ATP = L-histidyl-tRNA(His) + AMP + diphosphate + H(+)
- IleS, Isoleucyl-tRNA synthetase (COG0060; EC 6.1.1.5): CMV14_RS23130 (WP_066963608.1, 964 aa)
  tRNA(Ile) + L-isoleucine + ATP = L-isoleucyl-tRNA(Ile) + AMP + diphosphate
- LeuS, Leucyl-tRNA synthetase (COG0495; EC 6.1.1.4): CMV14_RS01845 (WP_066960070.1, 836 aa)
  tRNA(Leu) + L-leucine + ATP = L-leucyl-tRNA(Leu) + AMP + diphosphate
- LysS, Lysyl-tRNA synthetase (class I) (COG1384; EC 6.1.1.6): CMV14_RS21590 (WP_066965969.1, 535 aa)
  tRNA(Lys) + L-lysine + ATP = L-lysyl-tRNA(Lys) + AMP + diphosphate
- MetG, Methionyl-tRNA synthetase (COG0143; EC 6.1.1.10): CMV14_RS13350 (WP_066963514.1, 519 aa)
  tRNA(Met) + L-methionine + ATP = L-methionyl-tRNA(Met) + AMP + diphosphate
- PheS, Phenylalanyl-tRNA synthetase alpha subunit (COG0016; EC 6.1.1.20): CMV14_RS23660 (WP_066968304.1, 366 aa)
  tRNA(Phe) + L-phenylalanine + ATP = L-phenylalanyl-tRNA(Phe) + AMP + diphosphate + H(+)
- PheT, Phenylalanyl-tRNA synthetase beta subunit (COG0072; EC 6.1.1.20): CMV14_RS23655 (WP_066968301.1, 791 aa)
  tRNA(Phe) + L-phenylalanine + ATP = L-phenylalanyl-tRNA(Phe) + AMP + diphosphate + H(+)
- ProS, Prolyl-tRNA synthetase (COG0442; EC 6.1.1.15): CMV14_RS21965 (WP_066965698.1, 441 aa)
  tRNA(Pro) + L-proline + ATP = L-prolyl-tRNA(Pro) + AMP + diphosphate
- SerS, Seryl-tRNA synthetase (COG0172; EC 6.1.1.11): CMV14_RS14200 (WP_066967237.1, 425 aa)
  (1) tRNA(Ser) + L-serine + ATP = L-seryl-tRNA(Ser) + AMP + diphosphate + H(+). (2) tRNA(Sec) + L-serine + ATP = L-seryl-tRNA(Sec) + AMP + diphosphate + H(+)
- TrpS, Tryptophanyl-tRNA synthetase (COG0180; EC 6.1.1.2): CMV14_RS22865 (WP_066963740.1, 331 aa)
  tRNA(Trp) + L-tryptophan + ATP = L-tryptophyl-tRNA(Trp) + AMP + diphosphate + H(+)
- TyrS, Tyrosyl-tRNA synthetase (COG0162; EC 6.1.1.1): CMV14_RS20500 (WP_066970264.1, 406 aa)
  tRNA(Tyr) + L-tyrosine + ATP = L-tyrosyl-tRNA(Tyr) + AMP + diphosphate + H(+)
- ThrS, Threonyl-tRNA synthetase (COG0441; EC 6.1.1.3): CMV14_RS02210 (WP_066960249.1, 667 aa)
  tRNA(Thr) + L-threonine + ATP = L-threonyl-tRNA(Thr) + AMP + diphosphate + H(+)
- ValS, Valyl-tRNA synthetase (COG0525; EC 6.1.1.9): CMV14_RS14880 (WP_066962874.1, 894 aa)
  tRNA(Val) + L-valine + ATP = L-valyl-tRNA(Val) + AMP + diphosphate
Not found in this genome: AsnS (COG0017), GRS1 (COG0423), LysU (COG1190), SepRS (COG2024)
